Carbohydrates and related molecules in Solirubrobacter soli DSM 22325
Subsystem of EMBL GEMs Solirubrobacter soli DSM 22325, a genome-scale metabolic model of Solirubrobacter soli DSM 22325. It holds 12 reactions and 10 genes.
The model file names no subsystems; reactions are grouped by the subsystem or pathway that their identifiers have in BiGG, VMH, KEGG or MetaCyc, so a group may be only a fragment of its pathway.

1. Aldehyde dehydrogenase  propanal  NAD (ALDD3)
   H2O + NAD+ + Propanal => 2 H+ + NADH + Propionate (n-C3:0)  (cytosol)
   Genes: WP_028067456.1

2. Aldehyde dehydrogenase  aminoacetaldehyde  NAD (ALDD31_1)
   H2O + NAD+ + Aminoacetaldehyde => Glycine + H+ + NADH  (cytosol)
   Genes: WP_028067456.1

3. Aldehyde dehydrogenase  hexanal  NAD (ALDD6), EC 1.2.1.3, 1.2.1.36, 1.2.1.48
   H2O + NAD+ + Hexanal => 2 H+ + Hexanoate (n-C6:0) + NADH  (cytosol)
   Genes: WP_028067456.1

4. Arabinose reductase (ARABRr), EC 1.1.1.2, 1.1.1.21
   L-Arabinose + H+ + NADPH <=> NADP+ + L Arabinitol  (cytosol)
   Genes: WP_084286331.1

5. FORAMD, EC 3.5.1.49
   H2O + Formamide => Formate + Ammonium  (cytosol)
   Genes: WP_028066688.1 or WP_028066826.1

6. Glyoxalate carboligase (GLXCBL), EC 4.1.1.47
   2 Glyoxylate + H+ => CO2 + 2 Hydroxy 3 oxopropanoate  (cytosol)
   Genes: WP_028066732.1

7. 2 hydroxy 3 oxopropionate reductase  NAD (HOXPRx), EC 1.1.1, 1.1.1.60
   (R)-Glycerate + NAD+ <=> H+ + NADH + 2 Hydroxy 3 oxopropanoate  (cytosol)

8. Alpha N arabinofuranosidase (LAAF)
   3 H2O + Alpha L Arabinan => 3 L-Arabinose  (extracellular space)
   Genes: WP_037499460.1

9. Maltodextrin glucosidase  dextrin (MLTG6)
   2 H2O + Dextrin => 2 D-Glucose  (cytosol)
   Genes: WP_037496227.1

10. B phosphoglucomutase (PGMT_B), EC 5.4.2.6
   Beta D glucose 6 phosphate <=> Beta D Glucose 1 phosphate  (cytosol)
   Genes: WP_028067130.1

11. Salicin 6 phosphate glucohydrolase (S6PG), EC 3.2.1.86
   H2O + Salicin 6-phosphate => D-Glucose 6-phosphate + 2 Hydroxymethyl phenol  (cytosol)
   Genes: WP_028064921.1

12. Tartrate decarboxylase (TARTDC), EC 4.1.1.73
   H+ + L-tartrate => CO2 + (R)-Glycerate  (cytosol)
   Genes: WP_028064287.1